Selenocysteinyl-tRNA(Sec) biosynthesis in Martelella radicis

Class: Aminoacyl-tRNA biosynthesis. Proteins placed by automatic annotation (unreviewed entries).

Sub-pathway: L-seryl-tRNA(Sec) from L-serine and tRNA(Sec)
Step 1 of 1: serine--tRNA ligase (EC 6.1.1.11). Genes: serS (GGR30_000076, A0A7W6KFC2)
  tRNA(Ser) + L-serine + ATP = L-seryl-tRNA(Ser) + AMP + diphosphate + H(+) [RHEA:12292]
  tRNA(Sec) + L-serine + ATP = L-seryl-tRNA(Sec) + AMP + diphosphate + H(+) [RHEA:42580]
